Regulon: OBF1 targets
Species: Zea mays
Database: PlantRegMap
Transcription factor gene: GRMZM2G479885
Family: bZIP
Product: Ocs element-binding factor 1
Method: promoter scan with the factor's binding motif, no further support

Genes with the motif in their promoter (667):
AC155610.2_FG007, AC177941.3_FG006, AC183413.3_FG006, AC185593.3_FG003, AC186408.5_FG005, AC188735.3_FG001, AC188978.3_FG008, AC190693.1_FG009, AC191401.3_FG013, AC193745.3_FG003, AC193754.3_FG005, AC194259.3_FG001, AC194719.3_FG002, AC196475.3_FG005, AC196779.3_FG003, AC197477.3_FG002, AC198766.3_FG005, AC198995.3_FG003, AC200627.3_FG005, AC201995.4_FG001, AC202549.3_FG008, AC202915.3_FG002, AC203855.2_FG001, AC204325.3_FG003, AC206184.4_FG002,
AC206201.3_FG009, AC206285.3_FG005, AC206952.3_FG001, AC207628.4_FG002, AC208031.3_FG005, AC208204.3_FG006, AC208915.3_FG010, AC210302.3_FG004, AC212451.4_FG009, AC212457.3_FG001, AC212720.3_FG006, AC216229.3_FG002, AC216730.2_FG005, AC216869.3_FG001, AC217415.3_FG004, AC217814.2_FG006, AC226248.1_FG002, AC226552.2_FG001, AC233871.1_FG005, AC233955.1_FG009, AC234164.1_FG003, AC234519.1_FG008, AF546187.1_FG001, ct2, ga3ox2,
GRMZM2G001191, GRMZM2G001221, GRMZM2G001816, GRMZM2G002119, GRMZM2G003096, GRMZM2G004352, GRMZM2G004468, GRMZM2G005350, GRMZM2G005522, GRMZM2G006894, GRMZM2G007928, GRMZM2G007933, GRMZM2G008122, GRMZM2G009265, GRMZM2G010333, GRMZM2G010933, GRMZM2G011951, GRMZM2G012276, GRMZM2G012397, GRMZM2G012479, GRMZM2G013191, GRMZM2G013463, GRMZM2G013538, GRMZM2G013634, GRMZM2G015005,
GRMZM2G015033, GRMZM2G015090, GRMZM2G015212, GRMZM2G016586, GRMZM2G016657, GRMZM2G016819, GRMZM2G017047, GRMZM2G017305, GRMZM2G017586, GRMZM2G018553, GRMZM2G018771, GRMZM2G019236, GRMZM2G019501, GRMZM2G020098, GRMZM2G020986, GRMZM2G021299, GRMZM2G022310, GRMZM2G022979, GRMZM2G023794, GRMZM2G024024, GRMZM2G024733, GRMZM2G025190, GRMZM2G025255, GRMZM2G025671, GRMZM2G026176,
GRMZM2G026452, GRMZM2G026724, GRMZM2G026910, GRMZM2G027016, GRMZM2G027107, GRMZM2G027640, GRMZM2G029519, GRMZM2G029716, GRMZM2G030038, GRMZM2G030402, GRMZM2G030717, GRMZM2G030731, GRMZM2G030902, GRMZM2G031400, GRMZM2G031545, GRMZM2G032225, GRMZM2G032337, GRMZM2G032531, GRMZM2G033089, GRMZM2G033694, GRMZM2G034079, GRMZM2G035779, GRMZM2G035820, GRMZM2G036099, GRMZM2G036703,
GRMZM2G036832, GRMZM2G037265, GRMZM2G037591, GRMZM2G038301, GRMZM2G039016, GRMZM2G039113, GRMZM2G039362, GRMZM2G039443, GRMZM2G039505, GRMZM2G039976, GRMZM2G041310, GRMZM2G041312, GRMZM2G041388, GRMZM2G041955, GRMZM2G042548, GRMZM2G042756, GRMZM2G043115, GRMZM2G043484, GRMZM2G044237, GRMZM2G044273, GRMZM2G044884, GRMZM2G045084, GRMZM2G046313, GRMZM2G046321, GRMZM2G046382,
GRMZM2G047713, GRMZM2G047763, GRMZM2G047875, GRMZM2G048470, GRMZM2G048567, GRMZM2G048697, GRMZM2G049091, GRMZM2G049779, GRMZM2G049913, GRMZM2G050076, GRMZM2G050177, GRMZM2G050912, GRMZM2G051009, GRMZM2G051764, GRMZM2G052476, GRMZM2G052483, GRMZM2G053027, GRMZM2G053261, GRMZM2G053384, GRMZM2G053642, GRMZM2G054201, GRMZM2G054227, GRMZM2G054233, GRMZM2G054658, GRMZM2G055054,
GRMZM2G055125, GRMZM2G056247, GRMZM2G056627, GRMZM2G056884, GRMZM2G057131, GRMZM2G057176, GRMZM2G057328, GRMZM2G057958, GRMZM2G058366, GRMZM2G058765, GRMZM2G058868, GRMZM2G059010, GRMZM2G059191, GRMZM2G060079, GRMZM2G060344, GRMZM2G060589, GRMZM2G060721, GRMZM2G061830, GRMZM2G062129, GRMZM2G062555, GRMZM2G063276, GRMZM2G063328, GRMZM2G063438, GRMZM2G063492, GRMZM2G063575,
GRMZM2G063717, GRMZM2G064107, GRMZM2G064885, GRMZM2G065076, GRMZM2G065205, GRMZM2G065896, GRMZM2G065908, GRMZM2G066005, GRMZM2G066290, GRMZM2G066440, GRMZM2G066867, GRMZM2G067710, GRMZM2G068137, GRMZM2G068350, GRMZM2G068657, GRMZM2G068715, GRMZM2G070284, GRMZM2G070369, GRMZM2G070780, GRMZM2G070784, GRMZM2G070978, GRMZM2G071163, GRMZM2G071714, GRMZM2G072493, GRMZM2G072926,
GRMZM2G073750, GRMZM2G075039, GRMZM2G076152, GRMZM2G077293, GRMZM2G078933, GRMZM2G080521, GRMZM2G080556, GRMZM2G081032, GRMZM2G081953, GRMZM2G082664, GRMZM2G083408, GRMZM2G083725, GRMZM2G084046, GRMZM2G084940, GRMZM2G085476, GRMZM2G085713, GRMZM2G085845, GRMZM2G087484, GRMZM2G087924, GRMZM2G088132, GRMZM2G089159, GRMZM2G090104, GRMZM2G090230, GRMZM2G090435, GRMZM2G090722,
GRMZM2G090736, GRMZM2G091235, GRMZM2G091285, GRMZM2G091302, GRMZM2G092459, GRMZM2G093217, GRMZM2G093598, GRMZM2G094028, GRMZM2G094532, GRMZM2G095084, GRMZM2G095631, GRMZM2G096395, GRMZM2G097078, GRMZM2G097659, GRMZM2G098102, GRMZM2G098496, GRMZM2G099239, GRMZM2G100043, GRMZM2G100118, GRMZM2G100208, GRMZM2G101221, GRMZM2G101350, GRMZM2G101480, GRMZM2G101502, GRMZM2G101938,
GRMZM2G102490, GRMZM2G102786, GRMZM2G103662, GRMZM2G104078, GRMZM2G104092, GRMZM2G104199, GRMZM2G104310, GRMZM2G104390, GRMZM2G104549, GRMZM2G105180, GRMZM2G105644, GRMZM2G105750, GRMZM2G105755, GRMZM2G106164, GRMZM2G106190, GRMZM2G106233, GRMZM2G106265, GRMZM2G107498, GRMZM2G107532, GRMZM2G108255, GRMZM2G108285, GRMZM2G108355, GRMZM2G108976, GRMZM2G108981, GRMZM2G109720,
GRMZM2G111975, GRMZM2G112672, GRMZM2G113060, GRMZM2G113480, GRMZM2G114518, GRMZM2G114613, GRMZM2G116053, GRMZM2G117113, GRMZM2G117369, GRMZM2G117465, GRMZM2G117482, GRMZM2G117507, GRMZM2G117956, GRMZM2G117971, GRMZM2G118786, GRMZM2G119219, GRMZM2G119272, GRMZM2G119678, GRMZM2G120619, GRMZM2G121302, GRMZM2G122003, GRMZM2G122076, GRMZM2G122284, GRMZM2G122357, GRMZM2G122793,
GRMZM2G123119, GRMZM2G123595, GRMZM2G123820, GRMZM2G124436, GRMZM2G124441, GRMZM2G124974, GRMZM2G126496, GRMZM2G127040, GRMZM2G127426, GRMZM2G127598, GRMZM2G127665, GRMZM2G128114, GRMZM2G129175, GRMZM2G129451, GRMZM2G129453, GRMZM2G129674, GRMZM2G130167, GRMZM2G130314, GRMZM2G130332, GRMZM2G131321, GRMZM2G131723, GRMZM2G132531, GRMZM2G132929, GRMZM2G133275, GRMZM2G133396,
GRMZM2G133958, GRMZM2G134325, GRMZM2G134749, GRMZM2G134863, GRMZM2G135175, GRMZM2G135608, GRMZM2G135703, GRMZM2G135803, GRMZM2G136341, GRMZM2G136538, GRMZM2G136567, GRMZM2G136700, GRMZM2G136859, GRMZM2G136998, GRMZM2G138396, GRMZM2G138423, GRMZM2G138475, GRMZM2G138964, GRMZM2G139028, GRMZM2G139805, GRMZM2G139813, GRMZM2G140094, GRMZM2G140590, GRMZM2G140721, GRMZM2G140991,
GRMZM2G141723, GRMZM2G141760, GRMZM2G141940, GRMZM2G142802, GRMZM2G142859, GRMZM2G143782, GRMZM2G144071, GRMZM2G144173, GRMZM2G144346, GRMZM2G144372, GRMZM2G145061, GRMZM2G145595, GRMZM2G145709, GRMZM2G146305, GRMZM2G146315, GRMZM2G146514, GRMZM2G146847, GRMZM2G147271, GRMZM2G147629, GRMZM2G147716, GRMZM2G147721, GRMZM2G148014, GRMZM2G148087, GRMZM2G148333, GRMZM2G148807,
GRMZM2G149091, GRMZM2G149265, GRMZM2G150248, GRMZM2G150337, GRMZM2G151107, GRMZM2G151549, GRMZM2G151955, GRMZM2G151977, GRMZM2G152523, GRMZM2G152553, GRMZM2G152616, GRMZM2G153292, GRMZM2G153615, GRMZM2G154648, GRMZM2G155822, GRMZM2G155873, GRMZM2G156904, GRMZM2G158668, GRMZM2G159013, GRMZM2G159636, GRMZM2G159752, GRMZM2G160231, GRMZM2G160585, GRMZM2G160609, GRMZM2G160752,
GRMZM2G161302, GRMZM2G161335, GRMZM2G161377, GRMZM2G161483, GRMZM2G161566, GRMZM2G162426, GRMZM2G163304, GRMZM2G163572, GRMZM2G163574, GRMZM2G163939, GRMZM2G163975, GRMZM2G165011, GRMZM2G165921, GRMZM2G166644, GRMZM2G166906, GRMZM2G166931, GRMZM2G167126, GRMZM2G167280, GRMZM2G167422, GRMZM2G168428, GRMZM2G168833, GRMZM2G168886, GRMZM2G169013, GRMZM2G169654, GRMZM2G170047,
GRMZM2G170362, GRMZM2G170558, GRMZM2G171068, GRMZM2G171426, GRMZM2G171444, GRMZM2G172132, GRMZM2G172153, GRMZM2G172427, GRMZM2G173536, GRMZM2G173809, GRMZM2G175258, GRMZM2G176660, GRMZM2G177213, GRMZM2G177895, GRMZM2G177914, GRMZM2G177947, GRMZM2G178169, GRMZM2G178247, GRMZM2G178852, GRMZM2G178942, GRMZM2G179024, GRMZM2G179452, GRMZM2G179768, GRMZM2G179984, GRMZM2G180639,
GRMZM2G180659, GRMZM2G180691, GRMZM2G180782, GRMZM2G181362, GRMZM2G181470, GRMZM2G301536, GRMZM2G302639, GRMZM2G303426, GRMZM2G304091, GRMZM2G304362, GRMZM2G304809, GRMZM2G305311, GRMZM2G305406, GRMZM2G305822, GRMZM2G306348, GRMZM2G306781, GRMZM2G310674, GRMZM2G311187, GRMZM2G311665, GRMZM2G313833, GRMZM2G315885, GRMZM2G316136, GRMZM2G319074, GRMZM2G320117, GRMZM2G321121,
GRMZM2G321153, GRMZM2G325038, GRMZM2G329901, GRMZM2G333079, GRMZM2G337701, GRMZM2G337815, GRMZM2G338259, GRMZM2G340656, GRMZM2G343445, GRMZM2G346920, GRMZM2G347623, GRMZM2G349193, GRMZM2G349428, GRMZM2G351577, GRMZM2G352339, GRMZM2G353125, GRMZM2G353343, GRMZM2G355752, GRMZM2G356452, GRMZM2G357081, GRMZM2G357595, GRMZM2G358796, GRMZM2G360234, GRMZM2G361535, GRMZM2G361659,
GRMZM2G362470, GRMZM2G364988, GRMZM2G366020, GRMZM2G366383, GRMZM2G366977, GRMZM2G367834, GRMZM2G368151, GRMZM2G368890, GRMZM2G374203, GRMZM2G374213, GRMZM2G374336, GRMZM2G380605, GRMZM2G381051, GRMZM2G381138, GRMZM2G381453, GRMZM2G384327, GRMZM2G386643, GRMZM2G387227, GRMZM2G388539, GRMZM2G390889, GRMZM2G396049, GRMZM2G396076, GRMZM2G397260, GRMZM2G400718, GRMZM2G402797,
GRMZM2G407273, GRMZM2G408038, GRMZM2G411771, GRMZM2G417594, GRMZM2G419363, GRMZM2G420108, GRMZM2G420436, GRMZM2G421160, GRMZM2G422061, GRMZM2G429241, GRMZM2G429662, GRMZM2G429720, GRMZM2G429955, GRMZM2G430266, GRMZM2G430500, GRMZM2G430995, GRMZM2G431314, GRMZM2G433025, GRMZM2G434500, GRMZM2G441029, GRMZM2G441687, GRMZM2G444819, GRMZM2G445338, GRMZM2G446234, GRMZM2G448605,
GRMZM2G449033, GRMZM2G451533, GRMZM2G454556, GRMZM2G457211, GRMZM2G457889, GRMZM2G459142, GRMZM2G459841, GRMZM2G461447, GRMZM2G462062, GRMZM2G462261, GRMZM2G462481, GRMZM2G466993, GRMZM2G468439, GRMZM2G471039, GRMZM2G471687, GRMZM2G472187, GRMZM2G472266, GRMZM2G472696, GRMZM2G478701, GRMZM2G489573, GRMZM2G498418, GRMZM2G508335, GRMZM2G512113, GRMZM2G524937, GRMZM2G532127,
GRMZM2G544775, GRMZM2G546373, GRMZM2G554653, GRMZM2G560444, GRMZM2G563190, GRMZM2G563726, GRMZM2G589424, GRMZM2G700192, GRMZM2G700964, GRMZM2G700976, GRMZM2G701024, GRMZM2G701192, GRMZM2G701509, GRMZM2G702166, GRMZM2G702471, GRMZM2G702490, GRMZM2G702512, GRMZM2G702522, GRMZM2G702697, GRMZM2G702699, GRMZM2G702948, GRMZM2G703077, GRMZM2G703444, GRMZM2G703718, GRMZM5G800610,
GRMZM5G807602, GRMZM5G809335, GRMZM5G815323, GRMZM5G826724, GRMZM5G826838, GRMZM5G829831, GRMZM5G832175, GRMZM5G833389, GRMZM5G838388, GRMZM5G840002, GRMZM5G844748, GRMZM5G859316, GRMZM5G862219, GRMZM5G862757, GRMZM5G868767, GRMZM5G870959, GRMZM5G871542, GRMZM5G872141, GRMZM5G874373, GRMZM5G874545, GRMZM5G874896, GRMZM5G878139, GRMZM5G882378, GRMZM5G884316, GRMZM5G885029,
GRMZM5G887633, GRMZM5G890190, GRMZM5G890636, GRMZM5G894156, GRMZM5G896731, GRMZM5G896832, GRMZM5G898269, GRMZM6G192875, GRMZM6G644461, GRMZM6G741620, GRMZM6G995474, MIR167a, MIR395f, MIR395g, pco097024a, PER42, z1A1_2
